Organism: Dyadobacter psychrophilus. Proteins placed by automatic annotation (unreviewed entries).

Sub-pathway: L-valine from pyruvate
Step 1 of 4: acetolactate synthase (EC 2.2.1.6). Genes: SAMN05660293_04346 (A0A1T5GRL9), SAMN05660293_04347 (A0A1T5GRR9)
  2 pyruvate + H(+) = (2S)-2-acetolactate + CO2 [RHEA:25249]
Step 3 of 4: dihydroxy-acid dehydratase (EC 4.2.1.9). Genes: ilvD (SAMN05660293_04350, A0A1T5GRX0)
  (2R)-2,3-dihydroxy-3-methylbutanoate = 3-methyl-2-oxobutanoate + H2O [RHEA:24809]
  (2R,3R)-2,3-dihydroxy-3-methylpentanoate = (S)-3-methyl-2-oxopentanoate + H2O [RHEA:27694]
Step 4 of 4: branched-chain-amino-acid transaminase (EC 2.6.1.42). Genes: SAMN05660293_05181 (A0A1T5HAP9)
  L-valine + 2-oxoglutarate = 3-methyl-2-oxobutanoate + L-glutamate [RHEA:24813]
  L-leucine + 2-oxoglutarate = 4-methyl-2-oxopentanoate + L-glutamate [RHEA:18321]
  L-isoleucine + 2-oxoglutarate = (S)-3-methyl-2-oxopentanoate + L-glutamate [RHEA:24801]

Not placed at a step:
Other members. Genes: SAMN05660293_04345 (A0A1T5GRR7)

Pathway: L-valine biosynthesis (amino-acid biosynthesis) in Dyadobacter psychrophilus.
